Organism: Erigeron canadensis
Source: MapMan bin assignment (PLAZA 5.0)

Genes assigned to this bin (23):
ECA236G4322, ECA248G3538, ECA232G1575, ECA236G4626, ECA246G3742, ECA234G0683, ECA240G1634, ECA246G4433, ECA238G2519, ECA234G1239, ECA236G0752, ECA233G1529, ECA232G2685, ECA232G4789, ECA247G2526, ECA236G3205, ECA240G4029, ECA236G2214, ECA232G1634, ECA236G4999, ECA233G1233, ECA238G2705, ECA236G1854

MapMan bin: Protein modification > phosphorylation > STE protein kinase superfamily > protein kinase (MAP3K-MEKK)
Identifier: 18.4.2.2
Parent bin: Protein modification > phosphorylation > STE protein kinase superfamily
